Organism: Fusobacterium gonidiaformans 3-1-5R. Proteins placed by automatic annotation (unreviewed entries).

Sub-pathway: AMP from ADP
Step 1 of 1: adenylate kinase (EC 2.7.4.3). Genes: adk (FSBG_01791, E5BIH1)
  AMP + ATP = 2 ADP [RHEA:12973]

Sub-pathway: AMP from adenine
Step 1 of 1: adenine phosphoribosyltransferase (EC 2.4.2.7). Genes: apt (FSBG_00934, E5BEG1)
  AMP + diphosphate = 5-phospho-alpha-D-ribose 1-diphosphate + adenine [RHEA:16609]

Pathway: AMP biosynthesis via salvage pathway (purine metabolism) in Fusobacterium gonidiaformans 3-1-5R.
